A KEGG organism pathway
Organism: Acidothermus cellulolyticus (Prokaryotes > Bacteria > Actinomycetota > Acidothermus)
Genes are placed on KEGG's reference pathway by orthology. The organism may not use every step.

## Reaction sequence 1
Step 1: Pyruvate => (S)-2-Acetolactate. (S)-2-Acetolactate + CO2 <=> 2 Pyruvate (R00226, EC 2.2.1.6). Catalysed by acetolactate synthase I/II/III large subunit: Acel_0706; acetolactate synthase I/III small subunit: Acel_0707.
Step 2: (S)-2-Acetolactate <=> 3-Hydroxy-3-methyl-2-oxobutanoic acid (R05071, EC 1.1.1.86). Catalysed by ketol-acid reductoisomerase: Acel_0708.
Step 3: 3-Hydroxy-3-methyl-2-oxobutanoic acid <=> (R)-2,3-Dihydroxy-3-methylbutanoate. (R)-2,3-Dihydroxy-3-methylbutanoate + NADP+ <=> 3-Hydroxy-3-methyl-2-oxobutanoic acid + NADPH + H+ (R04440, EC 1.1.1.86). Catalysed by ketol-acid reductoisomerase: Acel_0708.
* Alternative to steps 2-3: (S)-2-Acetolactate => (R)-2,3-Dihydroxy-3-methylbutanoate. (R)-2,3-Dihydroxy-3-methylbutanoate + NADP+ <=> (S)-2-Acetolactate + NADPH + H+ (R04439, EC 1.1.1.86). Catalysed by ketol-acid reductoisomerase: Acel_0708.
Step 4: (R)-2,3-Dihydroxy-3-methylbutanoate => 3-Methyl-2-oxobutanoic acid. (R)-2,3-Dihydroxy-3-methylbutanoate <=> 3-Methyl-2-oxobutanoic acid + H2O (R04441, EC 4.2.1.9). Catalysed by dihydroxy-acid dehydratase: Acel_0705.
Step 5: 3-Methyl-2-oxobutanoic acid => L-Valine. L-Valine + 2-Oxoglutarate <=> 3-Methyl-2-oxobutanoic acid + L-Glutamate (R01214, EC 2.6.1.42). Catalysed by branched-chain amino acid aminotransferase: Acel_0711.
Step 6: New starting compound: 2-Oxobutanoate => (S)-2-Aceto-2-hydroxybutanoate. Pyruvate + 2-Oxobutanoate <=> (S)-2-Aceto-2-hydroxybutanoate + CO2 (R08648, EC 2.2.1.6). Catalysed by acetolactate synthase I/II/III large subunit: Acel_0706; acetolactate synthase I/III small subunit: Acel_0707.
Step 7: (S)-2-Aceto-2-hydroxybutanoate <=> (R)-3-Hydroxy-3-methyl-2-oxopentanoate (R05069, EC 1.1.1.86). Catalysed by ketol-acid reductoisomerase: Acel_0708.
Step 8: (R)-3-Hydroxy-3-methyl-2-oxopentanoate <=> (R)-2,3-Dihydroxy-3-methylpentanoate. (R)-2,3-Dihydroxy-3-methylpentanoate + NADP+ <=> (R)-3-Hydroxy-3-methyl-2-oxopentanoate + NADPH + H+ (R05068, EC 1.1.1.86). Catalysed by ketol-acid reductoisomerase: Acel_0708.
Step 9: (R)-2,3-Dihydroxy-3-methylpentanoate => (S)-3-Methyl-2-oxopentanoic acid. (R)-2,3-Dihydroxy-3-methylpentanoate <=> (S)-3-Methyl-2-oxopentanoic acid + H2O (R05070, EC 4.2.1.9). Catalysed by dihydroxy-acid dehydratase: Acel_0705.
Step 10: (S)-3-Methyl-2-oxopentanoic acid => L-Isoleucine. L-Isoleucine + 2-Oxoglutarate <=> (S)-3-Methyl-2-oxopentanoic acid + L-Glutamate (R02199, EC 2.6.1.42). Catalysed by branched-chain amino acid aminotransferase: Acel_0711.

## Reaction sequence 2
Step 1: 3-Methyl-2-oxobutanoic acid + Acetyl-CoA => alpha-Isopropylmalate. alpha-Isopropylmalate + CoA <=> Acetyl-CoA + 3-Methyl-2-oxobutanoic acid + H2O (R01213, EC 2.3.3.13). Catalysed by 2-isopropylmalate synthase: Acel_0712, Acel_0794.
Step 2: alpha-Isopropylmalate <=> (2R,3S)-3-Isopropylmalate. alpha-Isopropylmalate <=> 2-Isopropylmaleate + H2O (R03968, EC 4.2.1.33). Catalysed by 3-isopropylmalate/(R)-2-methylmalate dehydratase large subunit: Acel_1591; 3-isopropylmalate/(R)-2-methylmalate dehydratase small subunit: Acel_1590. Then: (2R,3S)-3-Isopropylmalate <=> 2-Isopropylmaleate + H2O (R04001, EC 4.2.1.33). Catalysed by 3-isopropylmalate/(R)-2-methylmalate dehydratase large subunit: Acel_1591; 3-isopropylmalate/(R)-2-methylmalate dehydratase small subunit: Acel_1590.
Step 3: (2R,3S)-3-Isopropylmalate => 4-Methyl-2-oxopentanoate. (2R,3S)-3-Isopropylmalate + NAD+ <=> (2S)-2-Isopropyl-3-oxosuccinate + NADH + H+ (R04426, EC 1.1.1.85). Catalysed by 3-isopropylmalate dehydrogenase: Acel_0710. Then: 4-Methyl-2-oxopentanoate + CO2 <=> (2S)-2-Isopropyl-3-oxosuccinate (R01652). Non-enzymatic.

## Reaction sequence 3 (genes listed for only part of it)
Step 1: Pyruvate => (R)-2-Methylmalate. Reaction R07399. No gene is listed for this step.
Step 2: (R)-2-Methylmalate => 2-Methylmaleate. (R)-2-Methylmalate <=> 2-Methylmaleate + H2O (R03896, EC 4.2.1.35). Catalysed by 3-isopropylmalate/(R)-2-methylmalate dehydratase large subunit: Acel_1591; 3-isopropylmalate/(R)-2-methylmalate dehydratase small subunit: Acel_1590.
Step 3: 2-Methylmaleate => D-erythro-3-Methylmalate. 2-Methylmaleate + H2O <=> D-erythro-3-Methylmalate (R03898, EC 4.2.1.35). Catalysed by 3-isopropylmalate/(R)-2-methylmalate dehydratase large subunit: Acel_1591; 3-isopropylmalate/(R)-2-methylmalate dehydratase small subunit: Acel_1590.
Step 4: D-erythro-3-Methylmalate => 2-Oxobutanoate. 2-Oxobutanoate + CO2 + NADH + H+ <=> D-erythro-3-Methylmalate + NAD+ (R00994, EC 1.1.1.85). Catalysed by 3-isopropylmalate dehydrogenase: Acel_0710.

## Further reactions
* L-Threonine => 2-Oxobutanoate. L-Threonine <=> 2-Oxobutanoate + Ammonia (R00996, EC 4.3.1.19). Catalysed by threonine dehydratase: Acel_1888.
* L-Leucine <=> 4-Methyl-2-oxopentanoate. L-Leucine + 2-Oxoglutarate <=> 4-Methyl-2-oxopentanoate + L-Glutamate (R01090, EC 2.6.1.42). Catalysed by branched-chain amino acid aminotransferase: Acel_0711.

The pathway described above: Valine, leucine and isoleucine biosynthesis - Acidothermus cellulolyticus
KEGG pathway ace00290
Class: Metabolism > Amino acid metabolism

## Modules complete in this genome
* Valine/isoleucine biosynthesis, pyruvate => valine / 2-oxobutanoate => isoleucine (M00019)
* Isoleucine biosynthesis, threonine => 2-oxobutanoate => isoleucine (M00570)
* Leucine biosynthesis, 2-oxoisovalerate => 2-oxoisocaproate (M00432)
